MapMan bin: RNA processing > organelle machinery > post-transcriptional gene expression regulation > plastidial mRNA processing factor (CRP1)
Species: Physcomitrium patens
Database: MapMan bin assignment (PLAZA 5.0)
Identifier: 16.11.5.2
Parent bin: RNA processing > organelle machinery > post-transcriptional gene expression regulation

Genes assigned to this bin (1):
- LOC112288577 (uncharacterized LOC112288577)
